Organism: Quercus lobata
Source: MapMan bin assignment (PLAZA 5.0)

Genes assigned to this bin (1):
- TAFII21 (TATA binding protein associated factor 21kDa subunit)

MapMan bin: RNA biosynthesis > RNA polymerase II-dependent transcription > transcription co-activation > TAF module shared with SAGA/TFIId complexes > component TAF9
Identifier: 15.3.4.1.3
Parent bin: RNA biosynthesis > RNA polymerase II-dependent transcription > transcription co-activation > TAF module shared with SAGA/TFIId complexes
